One subsystem of EMBL GEMs Flavobacterium filum DSM 17961, a genome-scale metabolic model of Flavobacterium filum DSM 17961: 9 reactions and 5 genes.
The model file names no subsystems; reactions are grouped by the subsystem or pathway that their identifiers have in BiGG, VMH, KEGG or MetaCyc, so a group may be only a fragment of its pathway.

1. Murein L,D-carboxypeptidase (murein4p4p) (periplasm), EC 3.4.17.13
   H2O + Two linked disacharide tetrapeptide murein units (uncrosslinked, middle of chain) => D-Alanine + Two linked disacharide tetrapeptide and tripeptide murein units (uncrosslinked, middle of chain)  (periplasm)

2. Murein polymerizing transglycosylase
   2 Undecaprenyl-diphospho-N-acetylmuramoyl-(N-acetylglucosamine)-L-ala-D-glu-meso-2,6-diaminopimeloyl-D-ala-D-ala [cytosol] => 2 H+ [cytosol] + 2 Undecaprenyl diphosphate [cytosol] + Two linked disacharide pentapeptide murein units (uncrosslinked, middle of chain) [periplasm]
   Genes: WP_026709620.1 or WP_026709657.1 or WP_026711953.1 or WP_051220704.1

3. Murein crosslinking transpeptidase 1A:(A2pm->D-ala) (periplasm)
   Two linked disacharide pentapeptide murein units (uncrosslinked, middle of chain) => D-Alanine + Two disacharide linked murein units, pentapeptide crosslinked tetrapeptide (A2pm->D-ala) (middle of chain)  (periplasm)
   Genes: WP_026711058.1

4. Murein D,D-carboxypeptidase (murein5px4p) (periplasm), EC 3.4.16.4
   H2O + Two disacharide linked murein units, pentapeptide crosslinked tetrapeptide (A2pm->D-ala) (middle of chain) => D-Alanine + Two disacharide linked murein units, tetrapeptide corsslinked tetrapeptide (A2pm->D-ala) (middle of chain)  (periplasm)

5. Murein crosslinking transpeptidase 1B:(A2pm->A2pm) (periplasm)
   Two linked disacharide pentapeptide murein units (uncrosslinked, middle of chain) => D-Alanyl-D-alanine + Two disacharide linked murein units, pentapeptide corsslinked tripeptide (A2pm->A2pm) (middle of chain)  (periplasm)
   Genes: WP_026711058.1

6. Murein L,D-carboxypeptidase (murein5px3p) (periplasm), EC 3.4.17.13
   H2O + Two disacharide linked murein units, pentapeptide corsslinked tripeptide (A2pm->A2pm) (middle of chain) => D-Alanyl-D-alanine + Two disacharide linked murein units, tripeptide crosslinked tripeptide (A2pm->A2pm) (middle of chain)  (periplasm)

7. Murein polymerizing transglycosylase 2 (three linked units)
   Undecaprenyl-diphospho-N-acetylmuramoyl-(N-acetylglucosamine)-L-ala-D-glu-meso-2,6-diaminopimeloyl-D-ala-D-ala [cytosol] + Two linked disacharide pentapeptide murein units (uncrosslinked, middle of chain) [periplasm] => H+ [cytosol] + Undecaprenyl diphosphate [cytosol] + Three linked disacharide pentapeptide murein units (uncrosslinked, middle of chain) [periplasm]
   Genes: WP_026709620.1 or WP_051220704.1

8. Murein crosslinking transpeptidase 1A:(A2pm->D-ala) (periplasm)
   Three linked disacharide pentapeptide murein units (uncrosslinked, middle of chain) => 2 D-Alanine + Three disacharide linked murein units (pentapeptide crosslinked tetrapeptide (A2pm->D-ala) tetrapeptide corsslinked tetrapeptide (A2pm->D-ala)) (middle of chain)  (periplasm)
   Genes: WP_026711058.1

9. Murein D,D-carboxypeptidase (murein5px4px4p) (periplasm), EC 3.4.16.4
   H2O + Three disacharide linked murein units (pentapeptide crosslinked tetrapeptide (A2pm->D-ala) tetrapeptide corsslinked tetrapeptide (A2pm->D-ala)) (middle of chain) => D-Alanine + Three disacharide linked murein units (tetrapeptide crosslinked tetrapeptide (A2pm->D-ala) & tetrapeptide corsslinked tetrapeptide (A2pm->D-ala)) (middle of chain)  (periplasm)

Genes: WP_026711058.1, WP_026709620.1, WP_026709657.1, WP_026711953.1, WP_051220704.1

Subsystem: Murein Biosynthesis